Glycosaminoglycan biosynthesis - chondroitin sulfate / dermatan sulfate in Drosophila erecta
Subsystem of Path2Models BMID000000140528, a genome-scale metabolic model of Drosophila erecta. It holds 7 reactions and 7 genes.
The model assigns no subsystems; reactions are grouped by the KEGG pathway of their KEGG reaction, so a group may be only a fragment of its pathway. Arrows are two-way because the pipeline did not curate directions.

- UDP + MNXM9291 <=> UDP-N-acetyl-alpha-D-galactosamine + MNXM9256 in the intracellular. MNXR59973_i (EC 2.4.1.175), encoded by Chsy or Chpf or Csgalnact. KEGG R05932.
- UDP + MNXM9256 <=> UDP-alpha-D-glucuronate(3-) + MNXM9285 in the intracellular. MNXR59972_i (EC 2.4.1.226), encoded by Chsy or Chpf. KEGG R05931.
- UDP + MNXM9285 <=> UDP-N-acetyl-alpha-D-galactosamine + 3-beta-D-Glucuronosyl-3-beta-D-galactosyl-4-beta-D-galactosyl-O-beta-D-xylosylprotein in the intracellular. MNXR59970_i (EC 2.4.1.174), encoded by Csgalnact. KEGG R05929.
- UDP + 3-beta-D-Glucuronosyl-3-beta-D-galactosyl-4-beta-D-galactosyl-O-beta-D-xylosylprotein <=> 3-beta-D-Galactosyl-4-beta-D-galactosyl-O-beta-D-xylosylprotein + UDP-alpha-D-glucuronate(3-) in the intracellular. UDPglucuronate:3-beta-D-galactosyl-4-beta-D-galactosyl-O-beta-D-xylosylprotein D-glucuronosyltransferase (EC 2.4.1.135), encoded by GlcAT-I. KEGG R04607, R05928.
- UDP + 3-beta-D-Galactosyl-4-beta-D-galactosyl-O-beta-D-xylosylprotein <=> UDP-alpha-D-galactose + MNXM9277 in the intracellular. MNXR59969_i (EC 2.4.1.134), encoded by beta3GalTII. KEGG R05927.
- UDP + MNXM9277 <=> UDP-alpha-D-galactose + D-Xylosylprotein in the intracellular. MNXR59968_i (EC 2.4.1.133), encoded by beta4GalT7. KEGG R05926.
- H(+) + UDP + D-Xylosylprotein <=> UDP-alpha-D-xylose + Protein serine in the intracellular. MNXR59967_i (EC 2.4.2.26), encoded by oxt. KEGG R05925.

Genes: GlcAT-I, oxt, beta4GalT7, Chsy, Chpf, Csgalnact, beta3GalTII